A KEGG organism pathway
Organism: Luteibacter rhizovicinus DSM 16549 (Prokaryotes > Bacteria > other Gammaproteobacteria > Luteibacter)
The steps and any description are KEGG's general ones. This genome's genes are matched to them by orthology.

Reaction sequence 1
Step 1: Phosphoenolpyruvate + D-Erythrose 4-phosphate => 2-Dehydro-3-deoxy-D-arabino-heptonate 7-phosphate. Phosphoenolpyruvate + D-Erythrose 4-phosphate + H2O <=> 2-Dehydro-3-deoxy-D-arabino-heptonate 7-phosphate + Orthophosphate (R01826, EC 2.5.1.54). Catalysed by 3-deoxy-7-phosphoheptulonate synthase: BJI69_12205.
Step 2: 2-Dehydro-3-deoxy-D-arabino-heptonate 7-phosphate => 3-Dehydroquinate. 2-Dehydro-3-deoxy-D-arabino-heptonate 7-phosphate <=> 3-Dehydroquinate + Orthophosphate (R03083, EC 4.2.3.4). Catalysed by 3-dehydroquinate synthase: BJI69_12775.
Step 3: 3-Dehydroquinate <=> 3-Dehydroshikimate. 3-Dehydroquinate <=> 3-Dehydroshikimate + H2O (R03084, EC 4.2.1.10). Catalysed by 3-dehydroquinate dehydratase II: BJI69_04535.
Step 4: 3-Dehydroshikimate <=> Shikimate. Shikimate + NADP+ <=> 3-Dehydroshikimate + NADPH + H+ (R02413, EC 1.1.1.25). Catalysed by shikimate dehydrogenase: BJI69_07425.
Step 5: Shikimate => Shikimate 3-phosphate. ATP + Shikimate <=> ADP + Shikimate 3-phosphate (R02412, EC 2.7.1.71). Catalysed by shikimate kinase: aroK (BJI69_12780).
Step 6: Shikimate 3-phosphate <=> 5-O-(1-Carboxyvinyl)-3-phosphoshikimate. Phosphoenolpyruvate + Shikimate 3-phosphate <=> Orthophosphate + 5-O-(1-Carboxyvinyl)-3-phosphoshikimate (R03460, EC 2.5.1.19). Catalysed by 3-phosphoshikimate 1-carboxyvinyltransferase: BJI69_14095.
Step 7: 5-O-(1-Carboxyvinyl)-3-phosphoshikimate => Chorismate. 5-O-(1-Carboxyvinyl)-3-phosphoshikimate <=> Chorismate + Orthophosphate (R01714, EC 4.2.3.5). Catalysed by chorismate synthase: BJI69_15410.

Reaction sequence 2
Step 1: Chorismate => Anthranilate. Chorismate + Ammonia <=> Anthranilate + Pyruvate + H2O (R00985, EC 4.1.3.27). Catalysed by anthranilate synthase component I: BJI69_10280; anthranilate synthase component II: BJI69_04875. Alternatively: Chorismate + L-Glutamine <=> Anthranilate + Pyruvate + L-Glutamate (R00986, EC 4.1.3.27). Catalysed by anthranilate synthase component I: BJI69_10280; anthranilate synthase component II: BJI69_04875.
Step 2: Anthranilate <=> N-(5-Phospho-D-ribosyl)anthranilate. N-(5-Phospho-D-ribosyl)anthranilate + Diphosphate <=> Anthranilate + 5-Phospho-alpha-D-ribose 1-diphosphate (R01073, EC 2.4.2.18). Catalysed by anthranilate phosphoribosyltransferase: BJI69_04870.
Step 3: N-(5-Phospho-D-ribosyl)anthranilate <=> 1-(2-Carboxyphenylamino)-1-deoxy-D-ribulose 5-phosphate (R03509, EC 5.3.1.24). Catalysed by phosphoribosylanthranilate isomerase: BJI69_15440.
Step 4: 1-(2-Carboxyphenylamino)-1-deoxy-D-ribulose 5-phosphate <=> Indoleglycerol phosphate. 1-(2-Carboxyphenylamino)-1-deoxy-D-ribulose 5-phosphate <=> Indoleglycerol phosphate + CO2 + H2O (R03508, EC 4.1.1.48). Catalysed by indole-3-glycerol phosphate synthase: trpC (BJI69_04865).
Step 5: Indoleglycerol phosphate <=> L-Tryptophan. L-Serine + Indoleglycerol phosphate <=> L-Tryptophan + D-Glyceraldehyde 3-phosphate + H2O (R02722, EC 4.2.1.20). Catalysed by tryptophan synthase alpha chain: BJI69_15450; tryptophan synthase beta chain: BJI69_15445.

Reaction sequence 3
Step 1: Chorismate <=> Prephenate (R01715, EC 5.4.99.5). Catalysed by chorismate mutase / prephenate dehydratase: BJI69_14085.
Step 2: Prephenate => Phenylpyruvate. Prephenate <=> Phenylpyruvate + H2O + CO2 (R01373, EC 4.2.1.51). Catalysed by chorismate mutase / prephenate dehydratase: BJI69_14085.
Step 3: Phenylpyruvate <=> L-Phenylalanine. L-Phenylalanine + 2-Oxoglutarate <=> Phenylpyruvate + L-Glutamate (R00694, EC 2.6.1.1, 2.6.1.57, 2.6.1.9). Catalysed by aspartate aminotransferase: BJI69_15730; histidinol-phosphate aminotransferase: BJI69_13960, BJI69_14090; aromatic-amino-acid transaminase: BJI69_05545.

Further reactions
* 3-(4-Hydroxyphenyl)pyruvate <=> L-Tyrosine. L-Tyrosine + 2-Oxoglutarate <=> 3-(4-Hydroxyphenyl)pyruvate + L-Glutamate (R00734, EC 2.6.1.1, 2.6.1.57, 2.6.1.9). Catalysed by aspartate aminotransferase: BJI69_15730; histidinol-phosphate aminotransferase: BJI69_13960, BJI69_14090; aromatic-amino-acid transaminase: BJI69_05545.
* Prephenate => L-Arogenate. Oxaloacetate + L-Arogenate <=> L-Aspartate + Prephenate (R01731, EC 2.6.1.57). Catalysed by aromatic-amino-acid transaminase: BJI69_05545.
* L-Arogenate => L-Phenylalanine. L-Arogenate <=> L-Phenylalanine + H2O + CO2 (R00691, EC 4.2.1.51). Catalysed by chorismate mutase / prephenate dehydratase: BJI69_14085.
* Chorismate => 3-Hydroxybenzoate. Chorismate <=> 3-Hydroxybenzoate + Pyruvate (R10597, EC 4.1.3.45). Catalysed by chorismate lyase / 3-hydroxybenzoate synthase: BJI69_05805.
* Indoleglycerol phosphate <=> Indole. Indoleglycerol phosphate <=> Indole + D-Glyceraldehyde 3-phosphate (R02340, EC 4.2.1.20). Catalysed by tryptophan synthase alpha chain: BJI69_15450; tryptophan synthase beta chain: BJI69_15445.
* Indole => L-Tryptophan. L-Serine + Indole <=> L-Tryptophan + H2O (R00674, EC 4.2.1.20). Catalysed by tryptophan synthase alpha chain: BJI69_15450; tryptophan synthase beta chain: BJI69_15445.
* L-Phenylalanine => L-Tyrosine. Tetrahydrobiopterin + L-Phenylalanine + Oxygen <=> Dihydrobiopterin + L-Tyrosine + H2O (R01795, EC 1.14.16.1). Catalysed by phenylalanine-4-hydroxylase: BJI69_06750.

This pathway is Phenylalanine, tyrosine and tryptophan biosynthesis - Luteibacter rhizovicinus DSM 16549.
KEGG pathway lrz00400
Class: Metabolism > Amino acid metabolism

Modules complete in this genome
* Shikimate pathway, phosphoenolpyruvate + erythrose-4P => chorismate (M00022)
* Tryptophan biosynthesis, chorismate => tryptophan (M00023)
* Phenylalanine biosynthesis, chorismate => phenylpyruvate => phenylalanine (M00024)
